EMBL GEMs Buchnera aphidicola Schlechtendalia chinensis SC: Pentose phosphate pathway
Organism: Buchnera aphidicola Schlechtendalia chinensis SC
10 reactions and 9 genes.
The model file names no subsystems; reactions are grouped by the subsystem or pathway that their identifiers have in BiGG, VMH, KEGG or MetaCyc, so a group may be only a fragment of its pathway.

1. Glucose 6-phosphate dehydrogenase (G6PDH2r), EC 1.1.1.49
   D-Glucose 6-phosphate + NADP+ ⇌ 6-phospho-D-glucono-1,5-lactone + H+ + NADPH  (cytosol)
   Genes: WP_075474431.1

2. 6-phosphogluconolactonase (PGL), EC 3.1.1.31
   6-phospho-D-glucono-1,5-lactone + H2O → 6-Phospho-D-gluconate + H+  (cytosol)
   Genes: WP_075474173.1

3. Phosphogluconate dehydrogenase (GND), EC 1.1.1.44
   6-Phospho-D-gluconate + NADP+ → CO2 + NADPH + D-Ribulose 5-phosphate  (cytosol)
   Genes: WP_075473898.1

4. Ribulose 5-phosphate 3-epimerase (RPE), EC 5.1.3.1
   D-Ribulose 5-phosphate ⇌ D-Xylulose 5-phosphate  (cytosol)
   Genes: WP_075474362.1

5. Transketolase (TKT1), EC 2.2.1.1
   Alpha-D-Ribose 5-phosphate + D-Xylulose 5-phosphate ⇌ Glyceraldehyde 3-phosphate + Sedoheptulose 7-phosphate  (cytosol)
   Genes: WP_075473870.1

6. Transaldolase (TALA), EC 2.2.1.2
   Glyceraldehyde 3-phosphate + Sedoheptulose 7-phosphate ⇌ D-Erythrose 4-phosphate + D-Fructose 6-phosphate  (cytosol)
   Genes: WP_075473867.1

7. Sedoheptulose 1,7-bisphosphate D-glyceraldehyde-3-phosphate-lyase (FBA3), EC 4.1.2.13
   Sedoheptulose 1,7-bisphosphate ⇌ Dihydroxyacetone phosphate + D-Erythrose 4-phosphate  (cytosol)
   Genes: WP_075474289.1

8. Transketolase (TKT2), EC 2.2.1.1
   D-Erythrose 4-phosphate + D-Xylulose 5-phosphate ⇌ D-Fructose 6-phosphate + Glyceraldehyde 3-phosphate  (cytosol)
   Genes: WP_075473870.1

9. Phosphofructokinase (s7p) (PFK_3), EC 2.7.1.11
   ATP + Sedoheptulose 7-phosphate → ADP + H+ + Sedoheptulose 1,7-bisphosphate  (cytosol)
   Genes: WP_075474182.1

10. Ribose-5-phosphate isomerase (RPI), EC 5.3.1.6
   Alpha-D-Ribose 5-phosphate ⇌ D-Ribulose 5-phosphate  (cytosol)
   Genes: WP_075474263.1

Genes: WP_075474289.1, WP_075474431.1, WP_075473898.1, WP_075474182.1, WP_075474173.1, WP_075474362.1, WP_075474263.1, WP_075473867.1, WP_075473870.1